One subsystem of EMBL GEMs Catenovulum agarivorans YM01, a genome-scale metabolic model of Catenovulum agarivorans YM01: 86 reactions and 89 genes.
The model file names no subsystems; reactions are grouped by the subsystem or pathway that their identifiers have in BiGG, VMH, KEGG or MetaCyc, so a group may be only a fragment of its pathway.

1. Arabinose-5-phosphate isomerase, EC 5.3.1.13
   D-Ribulose 5-phosphate <-> D-Arabinose 5-phosphate  (cytosol)
   Genes: WP_016954487.1

2. Acetate-CoA ligase (ADP-forming), EC 6.2.1.13
   ATP + CoA + Propionate (n-C3:0) -> ADP + Phosphate + Propanoyl-CoA  (cytosol)
   Genes: WP_016955643.1

3. Pyruvate synthase
   2-Oxobutanoate + CoA + Ferredoxin (oxidized form 4:2) <-> CO2 + H+ + Propanoyl-CoA + Ferredoxin (reduced form 4:2)  (cytosol)

4. 4-methyl-2-oxopentaoate dehydrogenase (ferredoxin)
   4-Methyl-2-oxopentanoate + CoA + Ferredoxin (oxidized form 4:2) <-> CO2 + H+ + Isovaleryl-CoA + Ferredoxin (reduced form 4:2)  (cytosol)

5. 3-oxoacid CoA-transferase (Succinyl-CoA: 3-methylbutanoate)
   Succinyl-CoA + 3-Methylbutanoic acid <-> Succinate + Isovaleryl-CoA  (cytosol)

6. N-acetylmuramate 6-phosphate hydrolase, EC 4.2.1.126
   N-acetylmuramate 6-phosphate + H2O -> N-Acetyl-D-glucosamine 6-phosphate + D-Lactate  (cytosol)

7. N-acetylglucosamine-6-phosphate deacetylase, EC 3.5.1.25
   N-Acetyl-D-glucosamine 6-phosphate + H2O -> Acetate + D-Glucosamine 6-phosphate  (cytosol)
   Genes: WP_016956708.1

8. Alcohol dehydrogenase (glycerol), EC 1.1.1.72
   D-Glyceraldehyde + H+ + NADH <-> Glycerol + NAD+  (cytosol)
   Genes: WP_016956118.1 or WP_016957580.1

9. Glycerol kinase, EC 2.7.1.30
   ATP + Glycerol -> ADP + Glycerol 3-phosphate + H+  (cytosol)
   Genes: WP_016956285.1

10. Glycerol-3-phosphate dehydrogenase (NADP), EC 1.1.1.94
   Glycerol 3-phosphate + NADP+ <-> Dihydroxyacetone phosphate + H+ + NADPH  (cytosol)
   Genes: WP_016956216.1

11. Alkaline phosphatase, EC 3.1.3.2
   Dihydroxyacetone phosphate + H2O -> Dihydroxyacetone + Phosphate  (cytosol)
   Genes: WP_016954801.1

12. Rhamnulose-1-phosphate aldolase, EC 4.1.2.19
   L-Rhamnulose 1-phosphate <-> Dihydroxyacetone phosphate + L-Lactaldehyde  (cytosol)

13. Tagatose-bisphosphate aldolase, EC 4.1.2.40
   D-Tagatose 1,6-biphosphate <-> Dihydroxyacetone phosphate + Glyceraldehyde 3-phosphate  (cytosol)

14. Lactaldehyde dehydrogenase, EC 1.2.1.22
   H2O + L-Lactaldehyde + NAD+ -> 2 H+ + L-Lactate + NADH  (cytosol)
   Genes: WP_026016979.1

15. Lacaldehyde reductase (S-propane-1,2-diol forming), EC 1.1.1.77
   H+ + L-Lactaldehyde + NADH <-> (S)-Propane-1,2-diol + NAD+  (cytosol)
   Genes: WP_016954241.1

16. Aldehyde dehydrogenase (acetaldehyde, NAD), EC 1.2.1.5
   Acetaldehyde + H2O + NAD+ -> Acetate + 2 H+ + NADH  (cytosol)
   Genes: WP_016954113.1

17. Altronate hydrolase, EC 4.2.1.7
   D-Altronate -> 2-Dehydro-3-deoxy-D-gluconate + H2O  (cytosol)
   Genes: WP_016954653.1

18. 2-dehydro-3-deoxygluconokinase, EC 2.7.1.45
   2-Dehydro-3-deoxy-D-gluconate + ATP -> 2-Dehydro-3-deoxy-D-gluconate 6-phosphate + ADP + H+  (cytosol)
   Genes: WP_016954246.1 or WP_016954893.1 or WP_016957866.1 or WP_026016811.1

19. L-fucose isomerase, EC 5.3.1.3
   D Arabinose <-> D-Ribulose  (cytosol)
   Genes: WP_016956263.1

20. L-arabinose isomerase, EC 5.3.1.4
   L-Arabinose <-> L-Ribulose  (cytosol)
   Genes: WP_016954328.1

21. L-ribulokinase (L-ribulose), EC 2.7.1.16
   ATP + L-Ribulose -> ADP + H+ + L-Ribulose 5-phosphate  (cytosol)
   Genes: WP_026016622.1

22. L-ribulose-phosphate 4-epimerase, EC 5.1.3.4
   L-Ribulose 5-phosphate <-> D-Xylulose 5-phosphate  (cytosol)
   Genes: WP_016954327.1

23. 3,5-cyclic-nucleotide phosphodiesterase
   H2O + Cyclic diguanosine monophosphate -> H+ + 5-Phosphoguanylyl(3->5)guanosine  (cytosol)
   Genes: WP_016954415.1 or WP_016954791.1 or WP_016954843.1 or WP_016955159.1 or WP_016955378.1 or WP_016956141.1 or WP_016956180.1 or WP_016956826.1 or WP_016956833.1 or WP_016956902.1 or WP_016957026.1 or WP_016957546.1

24. Cytidine hydrolase, EC 3.2.2.8
   Cytidine + H2O -> Cytosine + D-Ribose  (cytosol)

25. Ribokinase, EC 2.7.1.15
   ATP + D-Ribose -> ADP + H+ + Alpha-D-Ribose 5-phosphate  (cytosol)
   Genes: WP_016955477.1

26. Phosphopentomutase, EC 5.4.2, 5.4.2.2, 5.4.2.7
   Alpha-D-Ribose 1-phosphate <-> Alpha-D-Ribose 5-phosphate  (cytosol)
   Genes: WP_050996067.1

27. 2,4-dihydroxyhept-2-ene-1,7-dioic acid aldolase, EC 4.1.2.52
   2,4-Dihydroxyhept-2-enedioate -> Pyruvate + Succinic semialdehyde  (cytosol)

28. Fatty acid oxidation (Butanoyl-CoA )
   Butanoyl-CoA + FAD + H2O + NAD+ -> Acetoacetyl-CoA + FADH2 + H+ + NADH  (cytosol)
   Genes: WP_016954919.1 and WP_016955133.1

29. Beta-fructofuranosidase, EC 3.2.1.26
   H2O + Sucrose 6-phosphate -> D-Fructose + D-Glucose 6-phosphate  (cytosol)
   Genes: WP_016957551.1

30. Hexokinase (D-fructose:ATP), EC 2.7.1.4
   ATP + D-Fructose -> ADP + D-Fructose 6-phosphate + H+  (cytosol)
   Genes: WP_016953933.1 or WP_016955472.1 or WP_016955477.1 or WP_016956695.1

31. Mannose-6-phosphate isomerase, EC 5.3.1.8
   D-Mannose 6-phosphate <-> D-Fructose 6-phosphate  (cytosol)
   Genes: WP_082196083.1

32. Xylose isomerase, EC 5.3.1.5
   D-Glucose <-> D-Fructose  (cytosol)
   Genes: WP_016957169.1

33. Phosphoglucomutase, EC 5.4.2.5
   D-Glucose 1-phosphate <-> D-Glucose 6-phosphate  (cytosol)
   Genes: WP_016954018.1 or WP_016954755.1 or WP_016955038.1 or WP_016955122.1 or WP_050996067.1

34. Glycerol-2-phosphate phosphatase, EC 3.1.3.19
   Glycerol 2-phosphate + H2O -> Glycerol + Phosphate  (cytosol)
   Genes: WP_016955613.1 or WP_082196141.1

35. Aldose-1-epimerase, EC 5.1.3.3
   Beta D-Galactose -> D-Galactose  (periplasm)
   Genes: WP_016954298.1

36. A-galactosidase (melibiose), EC 3.2.1.22
   H2O + Melibiose -> D-Galactose + D-Glucose  (cytosol)
   Genes: WP_016957439.1 or WP_016957913.1

37. Galactokinase, EC 2.7.1.6
   ATP + D-Galactose <-> ADP + Alpha-D-Galactose 1-phosphate + H+  (cytosol)
   Genes: WP_016954908.1

38. UDPglucose--hexose-1-phosphate uridylyltransferase, EC 2.7.7.12
   Alpha-D-Galactose 1-phosphate + UDPglucose <-> D-Glucose 1-phosphate + UDPgalactose  (cytosol)
   Genes: WP_016954907.1

39. Maltodextrin phosphorylase (maltopentaose), EC 2.4.1.1
   Maltopentaose + Phosphate <-> D-Glucose 1-phosphate + Maltotetraose  (cytosol)
   Genes: WP_016955039.1

40. Maltodextrin phosphorylase (maltohexaose), EC 2.4.1.1
   Maltohexaose + Phosphate <-> D-Glucose 1-phosphate + Maltopentaose  (cytosol)
   Genes: WP_016955039.1

41. Maltodextrin phosphorylase (maltoheptaose), EC 2.4.1.1
   Maltoheptaose + Phosphate <-> D-Glucose 1-phosphate + Maltohexaose  (cytosol)
   Genes: WP_016955039.1

42. Amylomaltase (maltohexaose), EC 2.4.1.25
   Maltose + Maltohexaose -> D-Glucose + Maltoheptaose  (cytosol)
   Genes: WP_016954947.1

43. Maltodextrin glucosidase (maltoheptaose), EC 3.2.1.20
   H2O + Maltoheptaose -> D-Glucose + Maltohexaose  (cytosol)
   Genes: WP_016956037.1 or WP_016956064.1 or WP_016957439.1 or WP_016957913.1

44. Maltodextrin glucosidase (maltohexaose), EC 3.2.1.20
   H2O + Maltohexaose -> D-Glucose + Maltopentaose  (cytosol)
   Genes: WP_016956037.1 or WP_016956064.1 or WP_016957439.1 or WP_016957913.1

45. Amylomaltase (maltopentaose), EC 2.4.1.25
   Maltose + Maltopentaose -> D-Glucose + Maltohexaose  (cytosol)
   Genes: WP_016954947.1

46. Maltodextrin glucosidase (maltopentaose), EC 3.2.1.74
   H2O + Maltopentaose -> D-Glucose + Maltotetraose  (cytosol)
   Genes: WP_016956037.1 or WP_016956064.1 or WP_016957439.1 or WP_016957913.1

47. Amylomaltase (maltotetraose), EC 2.4.1.25
   Maltose + Maltotetraose -> D-Glucose + Maltopentaose  (cytosol)
   Genes: WP_016954947.1

48. Maltooligosyltrehalose synthase (maltopentaose)
   Maltopentaose -> Maltotriosyltrehalose  (cytosol)

49. Maltooligosyltrehalose trehalohydrolase (maltotriosyltrehalose)
   H2O + Maltotriosyltrehalose -> Maltotriose + Trehalose  (cytosol)
   Genes: WP_016957883.1

50. Amylomaltase (maltotriose), EC 2.4.1.25
   Maltose + Maltotriose -> D-Glucose + Maltotetraose  (cytosol)
   Genes: WP_016954947.1

51. Maltodextrin glucosidase (maltotetraose)
   H2O + Maltotetraose -> D-Glucose + Maltotriose  (cytosol)
   Genes: WP_016954628.1 or WP_016956037.1 or WP_016956064.1 or WP_016957439.1 or WP_016957913.1

52. Maltodextrin glucosidase (maltotriose), EC 3.2.1.20
   H2O + Maltotriose -> D-Glucose + Maltose  (cytosol)
   Genes: WP_016954628.1 or WP_016956037.1 or WP_016956064.1 or WP_016957439.1 or WP_016957913.1

53. Maltose trehalose isomerase, EC 5.4.99.16
   Trehalose <-> Maltose  (cytosol)
   Genes: WP_016956883.1 or WP_026016866.1

54. Alpha,alpha-trehalase, EC 3.2.1.28
   H2O + Trehalose -> 2 D-Glucose  (cytosol)
   Genes: WP_016955350.1

55. Maltooligosyltrehalose synthase (maltoheptaose)
   Maltoheptaose -> Maltopentaosyltrehalose  (cytosol)

56. Maltooligosyltrehalose trehalohydrolase (maltopentaosyltrehalose)
   H2O + Maltopentaosyltrehalose -> Maltopentaose + Trehalose  (cytosol)
   Genes: WP_016957883.1

57. UDPglucose 4-epimerase, EC 5.1.3.2
   UDPglucose <-> UDPgalactose  (cytosol)
   Genes: WP_016955436.1 or WP_016956749.1

58. Galactitol-1-phosphate dehydrogenase, EC 1.1.1.251, 1.1.1.
   Galactitol 1-phosphate + NAD+ <-> H+ + NADH + D-Tagatose 6-phosphate  (cytosol)
   Genes: WP_016957840.1

59. Phosphofructokinase, EC 2.7.1.56
   ATP + D-Tagatose 6-phosphate -> ADP + H+ + D-Tagatose 1,6-biphosphate  (cytosol)
   Genes: WP_016954871.1

60. Gluconokinase, EC 2.7.1.12
   ATP + D-Gluconate -> 6-Phospho-D-gluconate + ADP + H+  (cytosol)
   Genes: WP_016954373.1

61. Glucuronate isomerase (D-glucuronate), EC 5.3.1.12
   D-Glucuronate <-> D-Fructuronate  (cytosol)
   Genes: WP_016957833.1

62. Mannonate oxidoreductase, EC 1.1.1.57
   D-Mannonate + NAD+ <-> D-Fructuronate + H+ + NADH  (cytosol)
   Genes: WP_016954892.1 or WP_016956495.1

63. Glucuronate isomerase (D-galacturonate), EC 5.3.1.12
   D-Galacturonate <-> D-Tagaturonate  (cytosol)
   Genes: WP_016957833.1

64. Tagaturonate reductase, EC 1.1.1.58
   D-Altronate + NAD+ <-> H+ + NADH + D-Tagaturonate  (cytosol)

65. Hexokinase (D-mannose:ATP), EC 2.7.1.7
   ATP + D-Mannose -> ADP + H+ + D-Mannose 6-phosphate  (cytosol)
   Genes: WP_016953933.1

66. Phosphomannomutase, EC 5.4.2.8
   D-Mannose 1-phosphate <-> D-Mannose 6-phosphate  (cytosol)
   Genes: WP_050996067.1

67. Hydroxypyruvate reductase (NADH), EC 1.1.1.81
   H+ + Hydroxypyruvate + NADH -> (R)-Glycerate + NAD+  (cytosol)
   Genes: WP_016955933.1 or WP_016956283.1

68. Ketoinositol reductase
   Myo-Inositol + NADP+ <-> H+ + NADPH + 2-Inosose  (cytosol)
   Genes: WP_016953992.1

69. B-galactosidase, EC 3.2.1.23
   H2O + Lactose -> D-Galactose + D-Glucose  (cytosol)
   Genes: WP_016954135.1 or WP_016956132.1 or WP_016956229.1 or WP_016956510.1 or WP_082196129.1

70. B-galactosidase, EC 3.2.1.23
   H2O + Lactose -> D-Galactose + D-Glucose  (periplasm)
   Genes: WP_016954135.1 or WP_016956387.1

71. Lyxose isomerase, EC 5.3.1.-
   L-Lyxose -> L-Xylulose  (cytosol)

72. L-xylulokinase, EC 2.7.1.53
   ATP + L-Xylulose -> ADP + H+ + L-Xylulose 5-phosphate  (cytosol)
   Genes: WP_026016622.1

73. L-xylulose 5-phosphate 3-epimerase, EC 5.1.3.22
   L-Xylulose 5-phosphate -> L-Ribulose 5-phosphate  (cytosol)
   Genes: WP_016954327.1

74. Malate decarboxylating oxidoreductase (decarboxylating), EC 1.1.1.83
   D-Malate + NAD+ -> CO2 + NADH + Pyruvate  (cytosol)
   Genes: WP_016956551.1

75. 2-methylcitrate dehydratase, EC 4.2.1.79
   2-Methylcitrate -> Cis-2-Methylaconitate + H2O  (cytosol)

76. 2-methylisocitrate dehydratase, EC 4.2.1.99
   Cis-2-Methylaconitate + H2O <-> Methylisocitrate  (cytosol)
   Genes: WP_016955207.1

77. D-mannonate hydrolyase, EC 4.2.1.8
   D-Mannonate -> 2-Dehydro-3-deoxy-D-gluconate + H2O  (cytosol)

78. Phenylacetate-CoA ligase, EC 6.2.1.30
   ATP + CoA + Phenylacetic acid -> AMP + Phenylacetyl-CoA + Diphosphate  (cytosol)
   Genes: WP_016957392.1

79. Phosphoglycolate phosphatase, EC 3.1.3.18
   2-Phosphoglycolate + H2O -> Glycolate + Phosphate  (cytosol)
   Genes: WP_016954527.1 or WP_016955800.1 or WP_016956837.1

80. L-rhamnose isomerase, EC 5.3.1.14
   L-Rhamnose <-> L-Rhamnulose  (cytosol)
   Genes: WP_016956580.1

81. Rhamnulokinase, EC 2.7.1.5
   ATP + L-Rhamnulose -> ADP + H+ + L-Rhamnulose 1-phosphate  (cytosol)

82. Sucrose hydrolyzing enzyme, EC 3.2.1.48
   H2O + Sucrose -> D-Fructose + D-Glucose  (cytosol)
   Genes: WP_016956037.1 or WP_016957551.1

83. Trehalose-6-phosphate hydrolase, EC 3.2.1.93
   H2O + Alpha,alpha'-Trehalose 6-phosphate -> D-Glucose 6-phosphate + D-Glucose  (cytosol)
   Genes: WP_016954968.1 or WP_016954969.1

84. Alpha,alpha-trehalase (periplasm), EC 3.2.1.28
   H2O + Trehalose -> 2 D-Glucose  (periplasm)
   Genes: WP_016955350.1

85. Xylose isomerase, EC 5.3.1.5
   D-Xylose <-> D-Xylulose  (cytosol)
   Genes: WP_016957169.1

86. Xylulokinase, EC 2.7.1.17
   ATP + D-Xylulose -> ADP + H+ + D-Xylulose 5-phosphate  (cytosol)
   Genes: WP_016957170.1 or WP_026016622.1

Genes: WP_016954487.1, WP_016955643.1, WP_016956708.1, WP_016956118.1, WP_016957580.1, WP_016954113.1, WP_016954801.1, WP_016954653.1, WP_016954947.1, WP_016956263.1, WP_016954328.1, WP_016954415.1, WP_016954791.1, WP_016954843.1, WP_016955159.1, WP_016955378.1, WP_016956141.1, WP_016956180.1, WP_016956826.1, WP_016956833.1, WP_016956902.1, WP_016957026.1, WP_016957546.1, WP_016954246.1, WP_016954893.1, WP_016957866.1, WP_026016811.1, WP_016954919.1, WP_016955133.1, WP_016957551.1, WP_016955613.1, WP_082196141.1, WP_016956216.1, WP_016954908.1, WP_016954298.1, WP_016957439.1, WP_016957913.1, WP_016957840.1, WP_016956285.1, WP_016954373.1, WP_016957833.1, WP_016953933.1, WP_016955472.1, WP_016955477.1, WP_016956695.1, WP_016955933.1, WP_016956283.1, WP_016953992.1, WP_016954135.1, WP_016956132.1, WP_016956229.1, WP_016956510.1, WP_082196129.1, WP_016956387.1, WP_026016979.1, WP_016954241.1, WP_016956551.1, WP_082196083.1, WP_016954892.1, WP_016956495.1, WP_016955207.1, WP_016954628.1, WP_016956037.1, WP_016956064.1, WP_016955039.1, WP_016957883.1, WP_016956883.1, WP_026016866.1, WP_016957392.1, WP_016954871.1, WP_016954527.1, WP_016955800.1, WP_016956837.1, WP_016954018.1, WP_016954755.1, WP_016955038.1, WP_016955122.1, WP_050996067.1, WP_026016622.1, WP_016954327.1, WP_016956580.1, WP_016954968.1, WP_016954969.1, WP_016955350.1, WP_016955436.1, WP_016956749.1, WP_016954907.1, WP_016957169.1, WP_016957170.1

Subsystem: Alternate Carbon Metabolism